Pathway: Histidine metabolism - Podarcis raffonei (Aeolian wall lizard)
KEGG pathway praf00340
Organism: Podarcis raffonei (Aeolian wall lizard) (Eukaryotes > Animals > Reptiles > Squamata)
Genes are placed on KEGG's reference pathway by orthology. The organism may not use every step.
Class: Metabolism > Amino acid metabolism

Histidine degradation, histidine => N-formiminoglutamate => glutamate (module M00045, complete in this genome):
(1) L-Histidine => Urocanate. L-Histidine <=> Urocanate + Ammonia (R01168, EC 4.3.1.3). Catalysed by histidine ammonia-lyase: HAL (128421790).
(2) Urocanate => 4-Imidazolone-5-propanoate. 4-Imidazolone-5-propanoate <=> Urocanate + H2O (R02914, EC 4.2.1.49). Catalysed by urocanate hydratase: UROC1 (128408387).
(3) 4-Imidazolone-5-propanoate => N-Formimino-L-glutamate. 4-Imidazolone-5-propanoate + H2O <=> N-Formimino-L-glutamate (R02288, EC 3.5.2.7). Catalysed by imidazolonepropionase: AMDHD1 (128421794).
(4) N-Formimino-L-glutamate => N-Formyl-L-glutamate. Reaction R02286. No gene is listed for this step.
(5) N-Formyl-L-glutamate => L-Glutamate. Reaction R00525. No gene is listed for this step.
- Alternative to steps 4-5: N-Formimino-L-glutamate <=> L-Glutamate. 5-Formiminotetrahydrofolate + L-Glutamate <=> Tetrahydrofolate + N-Formimino-L-glutamate (R02287, EC 2.1.2.5). Catalysed by glutamate formiminotransferase / formiminotetrahydrofolate cyclodeaminase: FTCD (128400317).

Further reactions:
- N(pi)-Methyl-L-histidine => beta-Alanyl-N(pi)-methyl-L-histidine. ATP + N(pi)-Methyl-L-histidine + beta-Alanine <=> ADP + Orthophosphate + beta-Alanyl-N(pi)-methyl-L-histidine (R03286, EC 6.3.2.11). Catalysed by carnosine synthase: CARNS1 (128419314).
- beta-Alanyl-N(pi)-methyl-L-histidine => N(pi)-Methyl-L-histidine. beta-Alanyl-N(pi)-methyl-L-histidine + H2O <=> beta-Alanine + N(pi)-Methyl-L-histidine (R03288, EC 3.4.13.20). Catalysed by beta-Ala-His dipeptidase: 128417668.
- Imidazole-4-acetaldehyde => Imidazole-4-acetate. Imidazole-4-acetaldehyde + NAD+ + H2O <=> Imidazole-4-acetate + NADH + H+ (R04065, EC 1.2.1.3). Catalysed by aldehyde dehydrogenase (NAD+): ALDH16A1 (128400993), 128403188, ALDH2 (128419926); aldehyde dehydrogenase family 9 member A1: ALDH9A1 (128415159); aldehyde dehydrogenase family 7 member A1: ALDH7A1 (128423011).
- N-Formyl-L-aspartate => L-Aspartate. N-Formyl-L-aspartate + H2O <=> Formate + L-Aspartate (R00526, EC 3.5.1.15). Catalysed by aspartoacylase: ASPA (128402486).
- L-Histidine => Carnosine. ATP + L-Histidine + beta-Alanine <=> ADP + Orthophosphate + Carnosine (R01164, EC 6.3.2.11). Catalysed by carnosine synthase: CARNS1.
- Carnosine => L-Histidine. Carnosine + H2O <=> beta-Alanine + L-Histidine (R01166, EC 3.4.13.18, 3.4.13.20). Catalysed by beta-Ala-His dipeptidase: 128417668; cytosolic nonspecific dipeptidase: CNDP2 (128417667), 128417670.
- L-Histidine => Histamine. L-Histidine <=> Histamine + CO2 (R01167, EC 4.1.1.22). Catalysed by histidine decarboxylase: HDC (128401724).
- Histamine => Imidazole-4-acetaldehyde. Histamine + Oxygen + H2O <=> Imidazole-4-acetaldehyde + Ammonia + Hydrogen peroxide (R02150, EC 1.4.3.22). Catalysed by diamine oxidase: 128424003.
- Histamine => N-Methylhistamine. S-Adenosyl-L-methionine + Histamine <=> S-Adenosyl-L-homocysteine + N-Methylhistamine (R02155, EC 2.1.1.8). Catalysed by histamine N-methyltransferase: 128422148.
- N-Methylhistamine => Methylimidazole acetaldehyde. N-Methylhistamine + H2O + Oxygen <=> Methylimidazole acetaldehyde + Ammonia + Hydrogen peroxide (R04674, EC 1.4.3.22, 1.4.3.4). Catalysed by monoamine oxidase: 128413076, MAOB (128413077); diamine oxidase: 128424003.
- Methylimidazole acetaldehyde => Methylimidazoleacetic acid. Methylimidazole acetaldehyde + NAD+ + H2O <=> Methylimidazoleacetic acid + NADH + H+ (R04996, EC 1.2.1.5). Catalysed by aldehyde dehydrogenase (NAD(P)+): 128419428.
- Carnosine => beta-Alanyl-N(pi)-methyl-L-histidine. S-Adenosyl-L-methionine + Carnosine <=> S-Adenosyl-L-homocysteine + beta-Alanyl-N(pi)-methyl-L-histidine (R02144, EC 2.1.1.22). Catalysed by carnosine N-methyltransferase: CARNMT1 (128423138); carnosine N-methyltransferase: 128422129.

Modules complete in this genome:
- Histidine degradation, histidine => N-formiminoglutamate => glutamate (M00045)
